Phytoene biosynthesis in Mytilinidion resinicola

Class: Carotenoid biosynthesis. Proteins placed by automatic annotation (unreviewed entries).

Sub-pathway: all-trans-phytoene from geranylgeranyl diphosphate
Step 1 of 1: 15-cis-phytoene synthase (EC 2.5.1.32); lycopene beta-cyclase (EC 5.5.1.19). Genes: BDZ99DRAFT_447825 (A0A6A6YHR2)
  2 (2E,6E,10E)-geranylgeranyl diphosphate = 15-cis-phytoene + 2 diphosphate [RHEA:34475]
  gamma-carotene = all-trans-beta-carotene [RHEA:32239]
  all-trans-lycopene = gamma-carotene [RHEA:32219]
